Styrene degradation - Cupriavidus oxalaticus
KEGG pathway cox00643
Organism: Cupriavidus oxalaticus (Prokaryotes > Bacteria > Betaproteobacteria > Cupriavidus)
Derived from the reference map by orthology, which does not show that the pathway is active here.
Class: Metabolism > Xenobiotics biodegradation and metabolism

Reactions:
- Homogentisate => 4-Maleylacetoacetate. Homogentisate + Oxygen <=> 4-Maleylacetoacetate (R02519, EC 1.13.11.5). Catalysed by homogentisate 1,2-dioxygenase: E0W60_02285.
- 4-Maleylacetoacetate <=> 4-Fumarylacetoacetate (R03181, EC 5.2.1.2). Catalysed by maleylacetoacetate isomerase: maiA (E0W60_12380), maiA (E0W60_09675).
- 4-Fumarylacetoacetate => Fumarate + Acetoacetate. Acetoacetate + Fumarate <=> 4-Fumarylacetoacetate + H2O (R01364, EC 3.7.1.2). Catalysed by fumarylacetoacetase: fahA (E0W60_02280); fumarylacetoacetate (FAA) hydrolase: E0W60_11315.
- Acrylic acid => Propenoyl-CoA. Acetyl-CoA + Acrylic acid <=> Acetate + Propenoyl-CoA (R05509, EC 2.8.3.12). Catalysed by glutaconate CoA-transferase, subunit B: E0W60_08225.
- Lactoyl-CoA => (S)-Lactate. Lactoyl-CoA + Acetate <=> (S)-Lactate + Acetyl-CoA (R05508, EC 2.8.3.1). Catalysed by propionate CoA-transferase: E0W60_28540.
- Acrylonitrile => Acrylamide. Acrylamide <=> Acrylonitrile + H2O (R05379, EC 4.2.1.84). Catalysed by nitrile hydratase subunit alpha: E0W60_28155; nitrile hydratase subunit beta: nthB (E0W60_28160).
- Acrylamide => Acrylic acid. Acrylic acid + Ammonia <=> Acrylamide + H2O (R05551, EC 3.5.1.4). Catalysed by amidase: E0W60_09975, E0W60_18905, E0W60_02910, E0W60_05000, E0W60_28435, E0W60_28225, E0W60_32490.
- 3-Vinylcatechol => 2-Hydroxy-6-oxoocta-2,4,7-trienoate. 3-Vinylcatechol + Oxygen <=> 2-Hydroxy-6-oxoocta-2,4,7-trienoate (R05404, EC 1.13.11.2). Catalysed by catechol 2,3-dioxygenase: E0W60_07765.
- Phenylacetonitrile => 2-Phenylacetamide. Phenylacetonitrile + H2O <=> 2-Phenylacetamide (R07854, EC 4.2.1.84). Catalysed by nitrile hydratase subunit alpha: E0W60_28155; nitrile hydratase subunit beta: nthB.
- 2-Phenylacetamide => Phenylacetic acid. 2-Phenylacetamide + H2O <=> Phenylacetic acid + Ammonia (R02540, EC 3.5.1.4). Catalysed by amidase: E0W60_09975, E0W60_18905, E0W60_02910, E0W60_05000, E0W60_28435, E0W60_28225, E0W60_32490.
- Phenylacetonitrile => Phenylacetic acid. Phenylacetonitrile + 2 H2O <=> Phenylacetic acid + Ammonia (R07855, EC 3.5.5.1). Catalysed by nitrilase: E0W60_03660, E0W60_33195.
